Organism: Vibrio gazogenes DSM 21264 = NBRC 103151. Proteins placed by automatic annotation (unreviewed entries).

Sub-pathway: (4-hydroxyphenyl)pyruvate from prephenate (NAD(+) route)
Step 1 of 1: prephenate dehydrogenase (EC 1.3.1.12); chorismate mutase (EC 5.4.99.5). Genes: SAMN02745781_03048 (A0A1M5E4Q7)
  prephenate + NAD(+) = 3-(4-hydroxyphenyl)pyruvate + CO2 + NADH [RHEA:13869]
  chorismate = prephenate [RHEA:13897]

Pathway: L-tyrosine biosynthesis (amino-acid biosynthesis) in Vibrio gazogenes DSM 21264 = NBRC 103151.
